5-phospho-alpha-D-ribose 1-diphosphate biosynthesis in Microbacterium saccharophilum

Class: Metabolic intermediate biosynthesis. Proteins placed by automatic annotation (unreviewed entries).

Sub-pathway: 5-phospho-alpha-D-ribose 1-diphosphate from D-ribose 5-phosphate (route I)
Step 1 of 1: ribose-phosphate diphosphokinase (EC 2.7.6.1). Genes: prs (FVP74_06815, A0A5C8I5F3)
  D-ribose 5-phosphate + ATP = 5-phospho-alpha-D-ribose 1-diphosphate + AMP + H(+) [RHEA:15609]
